# Glycosaminoglycan biosynthesis - heparan sulfate / heparin - Ovis aries (sheep)
KEGG pathway oas00534
Organism: Ovis aries (sheep) (Eukaryotes > Animals > Mammals > Artiodactyla)
Derived from the reference map by orthology, which does not show that the pathway is active here.
Class: Metabolism > Glycan biosynthesis and metabolism

Heparan sulfate (HS) and heparin (Hep) are glycosaminoglycans with repeating disaccharide units that consist of alternating residues of alpha-D-glucosamine (GlcN) and uronic acid, the latter being either beta-D-glucuronic acid (GlcA) or alpha-L-iduronic acid (IdoA). In these sugar residues, sulfation modification may be performed at various positions. Structural studies show that Hep possesses a higher degree of sulfation than HS. The biosynthesis of HS/Hep occurs with the addition of the first GlcNAc residue by EXTL3 glycosyltransferase after completion of tetrasaccharide linkage region attached to serine residue of a core protein. The chain polymeraization is then catalyzed by EXT1 and EXT2 transferases. As the chain polymerizes, HS/Hep undergoes a series of modification reactions including N-deacetylation, N-sulfation, epimerization, and subsequently O-sulfation. As final products of biosynthesis, HS is present in the form of hepran sulfate proteoglycan (HSPG) whereas Hep exists as a sugar chain without a core protein. The proteoglycan families with HS, as well as CS (chondroitin sulfate), DS (dermatan sulfate), and KS (keratan sulfate), are composed of two main types depending on the subcellular locations: cell membrane and extracellular matrix. HS/Hep has been shown to bind to a variety of molecules, such as growth factors, chemokines, morphogens, and extracellular matrix components.

Glycosaminoglycan biosynthesis, linkage tetrasaccharide (module M00057, complete in this genome):
1. [Protein]-L-serine => (Xyl)1 (Ser)1. UDP-D-xylose + [Protein]-L-serine <=> UDP + G00154 (R05925, EC 2.4.2.26). Catalysed by protein xylosyltransferase: XYLT2 (101107112), XYLT1 (101111512).
2. (Xyl)1 (Ser)1 => (Gal)1 (Xyl)1 (Ser)1. UDP-D-galactose + G00154 <=> UDP + G00155 (R05926, EC 2.4.1.133). Catalysed by xylosylprotein 4-beta-galactosyltransferase: B4GALT7 (100316848).
3. (Gal)1 (Xyl)1 (Ser)1 => (Gal)2 (Xyl)1 (Ser)1. UDP-D-galactose + G00155 <=> UDP + G00156 (R05927, EC 2.4.1.134). Catalysed by galactosylxylosylprotein 3-beta-galactosyltransferase: B3GALT6 (101105768).
4. (Gal)2 (Xyl)1 (Ser)1 => (Gal)2 (GlcA)1 (Xyl)1 (Ser)1. UDP-D-glucuronate + G00156 <=> UDP + G00157 (R05928, EC 2.4.1.135). Catalysed by galactosylgalactosylxylosylprotein 3-beta-glucuronosyltransferase 3: B3GAT3 (101111917).

Glycosaminoglycan biosynthesis, heparan sulfate backbone (module M00059, complete in this genome):
1. (Gal)2 (GlcA)1 (Xyl)1 (Ser)1 => (Gal)2 (GlcA)1 (GlcNAc)1 (Xyl)1 (Ser)1. UDP-N-acetyl-D-glucosamine + G00157 <=> UDP + G00162 (R05930, EC 2.4.1.223). Catalysed by alpha-1,4-N-acetylglucosaminyltransferase EXTL2: EXTL2 (101115079); alpha-1,4-N-acetylglucosaminyltransferase EXTL3: EXTL3 (101108814).
2. (Gal)2 (GlcA)1 (GlcNAc)1 (Xyl)1 (Ser)1 => (Gal)2 (GlcA)2 (GlcNAc)1 (Xyl)1 (Ser)1. UDP-D-glucuronate + G00162 <=> UDP + G00163 (R05935, EC 2.4.1.225). Catalysed by glucuronyl/N-acetylglucosaminyl transferase EXT1: EXT1 (101114877); glucuronyl/N-acetylglucosaminyl transferase EXT2: EXT2 (101110867).
3. (Gal)2 (GlcA)2 (GlcNAc)1 (Xyl)1 (Ser)1 => (Gal)2 (GlcA)2 (GlcNAc)2 (Xyl)1 (Ser)1. UDP-N-acetyl-D-glucosamine + G00163 <=> UDP + G00164 (R05936, EC 2.4.1.224). Catalysed by alpha-1,4-N-acetylglucosaminyltransferase EXTL1: EXTL1 (101113394); alpha-1,4-N-acetylglucosaminyltransferase EXTL3: EXTL3.

Further reactions:
  G00164 + UDP-D-glucuronate <=> G00165 + UDP (R10138, EC 2.4.1.225). Catalysed by glucuronyl/N-acetylglucosaminyl transferase EXT1: EXT1; glucuronyl/N-acetylglucosaminyl transferase EXT2: EXT2.
  G00165 + UDP-N-acetyl-D-glucosamine <=> G13062 + UDP (R10139, EC 2.4.1.224). Catalysed by glucuronyl/N-acetylglucosaminyl transferase EXT1: EXT1; glucuronyl/N-acetylglucosaminyl transferase EXT2: EXT2.

Other genes on the map:
  HS3ST1 (101104909): heparan sulfate glucosamine 3-O-sulfotransferase 1 [K01024; EC 2.8.2.23]
  GLCE (101106592): D-glucuronyl C5-epimerase isoform X1 [K01793; EC 5.1.3.17]
  HS2ST1 (101117803): heparan sulfate 2-O-sulfotransferase HS2ST1 [K02513; EC 2.8.2.-]
  HS6ST1 (105611800): heparan sulfate 6-O-sulfotransferase HS6ST1 [K02514; EC 2.8.2.-]
  NDST1 (101102810): bifunctional heparan sulfate N-deacetylase/N-sulfotransferase 1 isoform X3 [K02576; EC 3.5.1.-, 2.8.2.8]
  NDST2 (101120545): bifunctional heparan sulfate N-deacetylase/N-sulfotransferase 2 isoform X1 [K02577; EC 3.5.1.-, 2.8.2.8]
  101111805: bifunctional heparan sulfate N-deacetylase/N-sulfotransferase 3 [K02578; EC 3.5.1.-, 2.8.2.8]
  101112819: bifunctional heparan sulfate N-deacetylase/N-sulfotransferase 4 isoform X1 [K02579; EC 3.5.1.-, 2.8.2.8]
  HS3ST2 (101116370): heparan sulfate glucosamine 3-O-sulfotransferase 2 [K07808; EC 2.8.2.29]
  HS3ST3A1 (101105173): heparan sulfate glucosamine 3-O-sulfotransferase 3A1 [K07809; EC 2.8.2.30]
  101115554: LOW QUALITY PROTEIN: heparan sulfate glucosamine 3-O-sulfotransferase 3B1 [K07809; EC 2.8.2.30]
  HS6ST2 (101110034): heparan sulfate 6-O-sulfotransferase HS6ST2 [K08102; EC 2.8.2.-]
  HS6ST3 (101110949): heparan sulfate 6-O-sulfotransferase HS6ST3 [K08103; EC 2.8.2.-]
  HS3ST5 (101107448): heparan sulfate glucosamine 3-O-sulfotransferase 5 [K08104; EC 2.8.2.23]

Modules complete in this genome:
  Glycosaminoglycan biosynthesis, linkage tetrasaccharide (M00057)
  Glycosaminoglycan biosynthesis, heparan sulfate backbone (M00059)
